Peroxisome - Kangiella sediminilitoris
KEGG pathway ksd04146
Organism: Kangiella sediminilitoris (Prokaryotes > Bacteria > other Gammaproteobacteria > Kangiella)
Projected from a reference pathway through KEGG orthologs, so not all of it need apply to this organism.
Class: Cellular Processes > Transport and catabolism

Genes:
- KS2013_1173: AMP-dependent synthetase and ligase [K01897; EC 6.2.1.3]
- KS2013_1189: AMP-dependent synthetase and ligase [K01897; EC 6.2.1.3]
- KS2013_576: hypothetical protein [K01897; EC 6.2.1.3]
- KS2013_566: NUDIX hydrolase [K03426; EC 3.6.1.22]
- KS2013_1255: isocitrate dehydrogenase [K00031; EC 1.1.1.42]
- KS2013_1297: Pyruvate carboxyltransferase [K01640; EC 4.1.3.4]
- KS2013_726: Superoxide dismutase [K04564; EC 1.15.1.1]
